Propanoate degradation in Aeromicrobium yanjiei

Class: Organic acid metabolism. Proteins placed by automatic annotation (unreviewed entries).

Member: aconitate hydratase (EC 4.2.1.3). Genes: acnA (GEV26_07465, A0A5Q2MDN7)
  citrate = D-threo-isocitrate [RHEA:10336]
Member: 3-isopropylmalate dehydratase (EC 4.2.1.33). Genes: leuC (GEV26_05950, A0A5Q2MGR0)
  (2R,3S)-3-isopropylmalate = (2S)-2-isopropylmalate [RHEA:32287]
